Cysteine Metabolism in Ferrimicrobium acidiphilum DSM 19497
Subsystem of EMBL GEMs Ferrimicrobium acidiphilum DSM 19497, a genome-scale metabolic model of Ferrimicrobium acidiphilum DSM 19497. It holds 10 reactions and 14 genes.
The model file names no subsystems; reactions are grouped by the subsystem or pathway that their identifiers have in BiGG, VMH, KEGG or MetaCyc, so a group may be only a fragment of its pathway.

- Cys-Gly + H2O → L-Cysteine + Glycine in the cytosol. Alanyl aminopeptidase (cys-gly) (EC 3.4.13.18), encoded by FEAC_RS02665 [WP_035389502_1] or FEAC_RS00480 [WP_052565026_1].
- L-Cysteine + H2O → Hydrogen sulfide + Ammonium + Pyruvate in the cytosol. Cysteine Desulfhydrase (EC 4.4.1.8), encoded by FEAC_RS03610 [WP_035391477_1] or FEAC_RS12870 [WP_035391895_1].
- O-Acetyl-L-serine + Hydrogen sulfide → Acetate + L-Cysteine + H+ in the cytosol. Cysteine synthase (EC 2.5.1.65), encoded by cysK [WP_035390909_1] or FEAC_RS09790 [WP_035392012_1].
- ATP + GTP + H2O + Sulfate → Adenosine 5'-phosphosulfate + GDP + Phosphate + Diphosphate in the cytosol. Sulfate adenyltransferase (EC 2.7.7.4), encoded by tuf [WP_035389070_1].
- Adenosine 5'-phosphosulfate + ATP → ADP + H+ + 3'-Phosphoadenylyl sulfate in the cytosol. Adenylyl-sulfate kinase (EC 2.7.1.25), encoded by cysC [WP_035391217_1].
- 3'-Phosphoadenylyl sulfate + Reduced thioredoxin → 2 H+ + Adenosine 3',5'-bisphosphate + Sulfite + Oxidized thioredoxin in the cytosol. Phosphoadenylyl-sulfate reductase (thioredoxin) (EC 1.8.4.8), encoded by trxA [WP_035388571_1] or WP_035389929.1 or WP_081901228.1.
- H2O + Adenosine 3',5'-bisphosphate → AMP + Phosphate in the cytosol. 3',5'-bisphosphate nucleotidase (EC 3.1.3.7), no gene assigned.
- 5 H+ + 3 NADPH + Sulfite → 3 H2O + Hydrogen sulfide + 3 NADP+ in the cytosol. Sulfite reductase  NADPH2 (EC 1.8.1.2), encoded by FEAC_RS12590 [WP_052566373_1].
- Acetyl-CoA + L-Serine ⇌ O-Acetyl-L-serine + CoA in the cytosol. Serine O-acetyltransferase (EC 2.3.1.30), encoded by cysE [WP_081901203_1].
- O-Acetyl-L-serine + Thiosulfate → Acetate + S-Sulfo-L-cysteine in the cytosol. O-acetyl-L-serine sulfhydrylase (EC 2.5.1.47), encoded by FEAC_RS07910 [WP_035389273_1].

Genes: cysC, FEAC_RS02665, FEAC_RS00480, FEAC_RS03610, FEAC_RS12870, cysK, FEAC_RS09790, trxA, WP_035389929.1, WP_081901228.1, tuf, cysE, FEAC_RS07910, FEAC_RS12590